Pyrimidine salvage in Asticcacaulis excentricus CB 48 CS 48

Genome GCF_000175215.2 (Alphaproteobacteria); 6 of 11 orthologous groups present.

- Cdd, Cytidine deaminase (COG0295; EC 3.5.4.5): ASTEX_RS09425 (WP_013479390.1, 129 aa)
- SsnA, Cytosine deaminase (COG0402; EC 3.5.4.1): ASTEX_RS12550 (WP_013480010.1, 451 aa)
- NrdB, Ribonucleotide reductase beta subunit (COG0208; EC 1.17.4.1): ASTEX_RS02130 (WP_013477963.1, 350 aa)
- NrdA, Ribonucleotide reductase alpha subunit (COG0209; EC 1.17.4.1): ASTEX_RS01405 (WP_013477819.1, 625 aa), ASTEX_RS14955 (WP_013480472.1, 922 aa)
- Tdk, Thymidine kinase (COG1435; EC 2.7.1.21): ASTEX_RS11330 (WP_013479778.1, 200 aa)
- URH1, Pyrimidine-specific ribonucleoside hydrolase (COG1957; EC 3.2.2.8): ASTEX_RS06575 (WP_144004704.1, 325 aa), ASTEX_RS07100 (WP_013478927.1, 327 aa)
Not found in this genome: Upp (COG0035), PyrR (COG2065), Udk (COG0572), DeoA (COG0213), Udp (COG2820)
